MapMan bin: Protein homeostasis > proteolysis > metallopeptidase activities
Species: Tripterygium wilfordii
Database: MapMan bin assignment (PLAZA 5.0)
Identifier: 19.4.5
Parent bin: Protein homeostasis > proteolysis
Child terms with annotated genes: Protein homeostasis > proteolysis > metallopeptidase activities > M3-class metalloprotease (4); Protein homeostasis > proteolysis > metallopeptidase activities > M8-class metalloprotease (Leishmanolysin) (2); Protein homeostasis > proteolysis > metallopeptidase activities > M10-class metalloprotease (Matrixin) (20); Protein homeostasis > proteolysis > metallopeptidase activities > M16 families (4); Protein homeostasis > proteolysis > metallopeptidase activities > M48 families (3); Protein homeostasis > proteolysis > metallopeptidase activities > aminopeptidase activities (25); Protein homeostasis > proteolysis > metallopeptidase activities > carboxypeptidase activities (6); Protein homeostasis > proteolysis > metallopeptidase activities > FtsH endopeptidase activities (15)

Protein homeostasis > proteolysis > metallopeptidase activities > M3-class metalloprotease (4):
TWI23G0886, TWI53G1123, TWI75G0249, TWI77G0616

Protein homeostasis > proteolysis > metallopeptidase activities > M8-class metalloprotease (Leishmanolysin) (2):
- TWI12G1285
- TWI56G0898

Protein homeostasis > proteolysis > metallopeptidase activities > M10-class metalloprotease (Matrixin) (20):
- TWI56G0616
- TWI56G0741
- TWI56G0465
- TWI18G1226
- TWI56G1240
- TWI38G0004
- TWI56G0671
- TWI56G1219
- TWI23G1278
- TWI56G1216
- TWI56G1398
- TWI56G0893
- TWI75G0054
- TWI56G0419
- TWI75G1727
- TWI60G1059
- TWI63G1705
- TWI75G1323
- TWI56G1311
- TWI56G0452

Protein homeostasis > proteolysis > metallopeptidase activities > M16 families (4):
- TWI34G1426
- TWI63G1589
- TWI74G0219
- TWI79G0222

Protein homeostasis > proteolysis > metallopeptidase activities > M48 families (3):
TWI56G1125 TWI23G0697 TWI59G0695

Protein homeostasis > proteolysis > metallopeptidase activities > aminopeptidase activities (25):
TWI79G0952 TWI38G2347 TWI32G0530 TWI31G0663 TWI74G0588 TWI81G0748 TWI34G0884 TWI14G0591 TWI14G0338 TWI36G0093 TWI31G0541 TWI31G1428 TWI60G0456 TWI09G0767 TWI38G1612 TWI38G1828 TWI60G0271 TWI74G0246 TWI39G0365 TWI74G0125 TWI75G0601 TWI39G1061 TWI34G1068 TWI34G0551 TWI14G0834

Protein homeostasis > proteolysis > metallopeptidase activities > carboxypeptidase activities (6):
TWI32G1095, TWI77G0852, TWI15G1196, TWI56G0714, TWI36G0373, TWI34G0559

Protein homeostasis > proteolysis > metallopeptidase activities > FtsH endopeptidase activities (15):
TWI12G0176 TWI12G0624 TWI23G1106 TWI23G1254 TWI31G1099 TWI31G1224 TWI34G1632 TWI36G0239 TWI39G0839 TWI59G0450 TWI60G1097 TWI63G0691 TWI74G0890 TWI79G0215 TWI79G1750
